Vancomycin resistance - Treponema parvum
KEGG pathway tpav01502
Organism: Treponema parvum (Prokaryotes > Bacteria > Spirochaetota > Treponema)
Projected from a reference pathway through KEGG orthologs, so not all of it need apply to this organism.
Class: Human Diseases > Drug resistance: antimicrobial

Vancomycin (VCM) is a glycopeptide antibiotic agent that inhibits the synthesis of peptidolgycan in the production of bacterial cell walls. It is active in most Gram-positive bacteria and acts by binding to the D-Ala-D-Ala C-terminus of pentapeptide, thus blocking the addition of subunits to the peptidoglycan backbone. The resistance to VCM was first described among enterococci in the late 1980s in Europe. Subsequently, vancomycin-resistant enteococci (VRE) have been observed in many countries. The genes encoding resistance are carried on plasmids that can tranfer themselves from cell to cell and on tranponsons that can jump from plamids to the chromosome. Up to now, at least six resistance operon types are characterized, namely VanA, VanB, VanC, VanD, VanE and VanG. The VanA and VanB operons are detected on plasmids or in the chromosome, whereas the rest are found in the chromosome. In addition, Streptomyces, which is non-pathogenic, non-glycopeptide-producing actinomycete, also shows high-level resistance to VCM. In Streptomyces, novel genes (vanK and vanJ) are characterized with no counterparts found in the resistance clusters of pathogenic bacteria. The expression of vancomycin resistance pathway is induced by the VanS-VanR two component system, and D-Ala-D-Lac or D-Ala-D-Ser dipsipeptides are formed in place of D-Ala-D-Ala dipeptide. Thus, VCM cannot bind to pentadepsipeptide[D-Lac] or pentadepsipeptide[D-Ser]. The D-Ala-D-Lac variation shows high levels of resistance to VCM, especially in VanA type, wheras the D-Ala-D-Ser variation shows low levels of resistance. The modified pepidoglycan can interact with cross-linking enzymes (PBPs), thus cell wall is successfully formed.

## Genes
  HRQ91_09680: D-alanine--D-alanine ligase [K01921; EC 6.3.2.4]
  alr (HRQ91_05310): alanine racemase [K01775; EC 5.1.1.1]
  HRQ91_04215: UDP-N-acetylmuramoylalanyl-D-glutamate--2,6-diaminopimelate ligase [K01929; EC 6.3.2.10]
  HRQ91_00485: phospho-N-acetylmuramoyl-pentapeptide-transferase [K01000; EC 2.7.8.13]
  HRQ91_05145: UDP-N-acetylglucosamine--N-acetylmuramyl-(pentapeptide) pyrophosphoryl-undecaprenol N-acetylglucosamine transferase [K02563; EC 2.4.1.227]
  HRQ91_09200: M15 family metallopeptidase [K07260; EC 3.4.17.14]
